# Sphingolipid metabolism - Empedobacter haloabium
KEGG pathway ehb00600
Organism: Empedobacter haloabium (Prokaryotes > Bacteria > Betaproteobacteria > unclassified Telluria group)
Projected from a reference pathway through KEGG orthologs, so not all of it need apply to this organism.
Class: Metabolism > Lipid metabolism

Reactions
* Sphingosine 1-phosphate => Ethanolamine phosphate. Sphingosine 1-phosphate <=> Ethanolamine phosphate + Hexadecenal (R06516, EC 4.1.2.27). Catalysed by sphinganine-1-phosphate aldolase: E7V67_021950.
* Sphinganine 1-phosphate => Ethanolamine phosphate. Sphinganine 1-phosphate <=> Ethanolamine phosphate + Hexadecanal (R02464, EC 4.1.2.27). Catalysed by sphinganine-1-phosphate aldolase: E7V67_021950.
* Digalactosylceramide => Galactosylceramide. Digalactosylceramide + H2O <=> Galactosylceramide + D-Galactose (R04019, EC 3.2.1.22). Catalysed by alpha-galactosidase: E7V67_018380.
* alpha-D-Galactosyl-(1->4)-beta-D-galactosyl-(1->4)-beta-D-glucosyl-(1<->1)-ceramide => Lactosylceramide. alpha-D-Galactosyl-(1->4)-beta-D-galactosyl-(1->4)-beta-D-glucosyl-(1<->1)-ceramide + H2O <=> D-Galactose + Lactosylceramide (R03618, EC 3.2.1.22). Catalysed by alpha-galactosidase: E7V67_018380.

Compounds on the reference map, across all species
L-Serine; Palmitoyl-CoA; N-Acylsphingosine; Sphingosine; Ethanolamine phosphate; Sphingomyelin; Sphinganine; Sphinganine 1-phosphate; Glucosylceramide; Lactosylceramide; Psychosine; Galactosylceramide; 3-Dehydrosphinganine; Ceramide 1-phosphate; D-Glucosylsphingosine; Globoside; Lactosylceramide sulfate; Sphingosyl-phosphocholine; GM3; alpha-D-Galactosyl-(1->4)-beta-D-galactosyl-(1->4)-beta-D-glucosyl-(1<->1)-ceramide; N-Acetyl-D-galactosaminyl-(N-acetylneuraminyl)-D-galactosyl-D-glucosylceramide; D-Galactosyl-N-acetyl-D-galactosaminyl-(N-acetylneuraminyl)-D-galactosyl-D-glucosylceramide; Ceramide 2-aminoethylphosphonate; Ceramide phosphoethanolamine; Sphingosine 1-phosphate; Sulfatide; Digalactosylceramide; Digalactosylceramide sulfate; GM4; GA2; GA1; Dihydroceramide; Phytosphingosine; Phytoceramide; Gangliotriaosylceramide-II3 sulfate

Related pathways
* Glycine, serine and threonine metabolism
